Gluconeogenesis in Thermotoga neapolitana DSM 4359

Class: Carbohydrate biosynthesis. Proteins placed by automatic annotation (unreviewed entries).

Member: glucose-6-phosphate isomerase (EC 5.3.1.9). Genes: pgi (CTN_1206, B9K8U9)
  alpha-D-glucose 6-phosphate = beta-D-fructose 6-phosphate [RHEA:11816]
Member: triose-phosphate isomerase (EC 5.3.1.1). Genes: tpiA (CTN_1896, B9KAT9)
  D-glyceraldehyde 3-phosphate = dihydroxyacetone phosphate [RHEA:18585]
